Pathway: Bacterial chemotaxis - Candidatus Pantoea soli
KEGG pathway pdis02030
Organism: Candidatus Pantoea soli (Prokaryotes > Bacteria > Enterobacteria > Pantoea)
The steps and any description are KEGG's general ones. This genome's genes are matched to them by orthology.
Class: Cellular Processes > Cell motility

## Interactions and regulation (reference wiring, genes placed by orthology)
* cheA activates cheY, D8B20_07460 [cheB] and D8B20_04100 [cheV] by phosphorylation.
* D8B20_07460 [cheB] activates and inhibits D8B20_02935 [mcp] group (D8B20_02935 [mcp], D8B20_04095 [mcp], D8B20_05735 [mcp], D8B20_05975 [mcp], D8B20_08005 [mcp], D8B20_08015 [mcp], D8B20_08780 [mcp], D8B20_14440 [mcp], D8B20_15300 [mcp], D8B20_17665 [mcp], D8B20_18245 [mcp], D8B20_18805 [mcp], D8B20_19525 [mcp], D8B20_21175 [mcp], D8B20_21265 [mcp], D8B20_07440 [tsr], D8B20_07445 [tsr], D8B20_07450 [tsr], D8B20_10575 [tsr], D8B20_15200 [tsr], D8B20_17615 [tar], D8B20_19480 [tar], D8B20_10515 [trg], D8B20_20015 [trg]) and D8B20_01625 [aer] by demethylation.
* D8B20_01625 [aer] activates the complex of cheW + cheA.
* D8B20_02935 [mcp] group activates the complex of cheW + cheA.
* cheY acts indirectly on the complex of fliN + fliM + fliG.
* The complex of fliN + fliM + fliG acts indirectly on the complex of motA + motB/D8B20_14550 [motB].
* cheR activates and inhibits D8B20_02935 [mcp] group and D8B20_01625 [aer] by methylation.
* cheZ/D8B20_19790 [cheZ] inhibits cheY by dephosphorylation.
* fliN inhibits cheY by dephosphorylation.
* Maltose activates malE.
* malE activates D8B20_17615 [tar]/D8B20_19480 [tar].
* D8B20_17615 [tar]/D8B20_19480 [tar] activates the complex of cheW + cheA.
* D-Ribose activates rbsB/D8B20_10720 [rbsB].
* rbsB/D8B20_10720 [rbsB] activates D8B20_10515 [trg]/D8B20_20015 [trg].
* D8B20_10515 [trg]/D8B20_20015 [trg] activates the complex of cheW + cheA.
* D-Galactose activates mglB.
* mglB activates D8B20_10515 [trg]/D8B20_20015 [trg].
* Dipeptide activates D8B20_00415 [dppA]/D8B20_08755 [dppA].
* Serine activates D8B20_07440 [tsr] group (D8B20_07440 [tsr], D8B20_07445 [tsr], D8B20_07450 [tsr], D8B20_10575 [tsr], D8B20_15200 [tsr]).
* D8B20_07440 [tsr] group activates the complex of cheW + cheA.
* L-Aspartate activates D8B20_17615 [tar]/D8B20_19480 [tar].

## Genes
* D8B20_02935: HAMP domain-containing protein [K03406]
* D8B20_04095: HAMP domain-containing protein [K03406]
* D8B20_05735: methyl-accepting chemotaxis protein [K03406]
* D8B20_05975: HAMP domain-containing protein [K03406]
* D8B20_08005: HAMP domain-containing protein [K03406]
* D8B20_08015: transcription factor [K03406]
* D8B20_08780: methyl-accepting chemotaxis protein [K03406]
* D8B20_14440: PAS domain S-box protein [K03406]
* D8B20_15300: methyl-accepting chemotaxis protein [K03406]
* D8B20_17665: chemotaxis protein [K03406]
* D8B20_18245: methyl-accepting chemotaxis protein [K03406]
* D8B20_18805: PAS domain S-box protein [K03406]
* D8B20_19525: chemotaxis protein [K03406]
* D8B20_21175: chemotaxis protein [K03406]
* D8B20_21265: chemotaxis protein [K03406]
* D8B20_07440: HAMP domain-containing protein [K05874]
* D8B20_07445: HAMP domain-containing protein [K05874]
* D8B20_07450: HAMP domain-containing protein [K05874]
* D8B20_10575: chemoreceptor [K05874]
* D8B20_15200: HAMP domain-containing protein [K05874]
* D8B20_17615: HAMP domain-containing protein [K05875]
* D8B20_19480: HAMP domain-containing protein [K05875]
* D8B20_10515: HAMP domain-containing protein [K05876]
* D8B20_20015: HAMP domain-containing protein [K05876]
* D8B20_01625: PAS domain S-box protein [K03776]
* malE (D8B20_18465): maltose/maltodextrin ABC transporter substrate-binding protein MalE [K10108]
* D8B20_10720: transcriptional regulator [K10439]
* rbsB (D8B20_17285): ribose ABC transporter substrate-binding protein RbsB [K10439]
* mglB (D8B20_11315): galactose/glucose ABC transporter substrate-binding protein MglB [K10540]
* D8B20_00415: ABC transporter substrate-binding protein [K12368]
* D8B20_08755: ABC transporter substrate-binding protein [K12368]
* cheA (D8B20_07430): chemotaxis protein CheA [K03407; EC 2.7.13.3]
* cheW (D8B20_07435): chemotaxis protein CheW [K03408]
* cheY (D8B20_07465): chemotaxis protein CheY [K03413]
* cheZ (D8B20_07470): protein phosphatase CheZ [K03414]
* D8B20_19790: protein phosphatase CheZ [K03414]
* D8B20_07460: chemotaxis response regulator protein-glutamate methylesterase [K03412; EC 3.1.1.61, 3.5.1.44]
* D8B20_04100: chemotaxis signal transduction protein CheV [K03415]
* cheR (D8B20_07455): protein-glutamate O-methyltransferase CheR [K00575; EC 2.1.1.80]
* fliG (D8B20_10450): flagellar motor switch protein FliG [K02410]
* fliM (D8B20_10480): flagellar motor switch protein FliM [K02416]
* fliN (D8B20_10485): flagellar motor switch protein FliN [K02417]
* motA (D8B20_07420): flagellar motor stator protein MotA [K02556]
* motB (D8B20_07425): motility protein MotB [K02557]
* D8B20_14550: putative lateral flagellar export/assembly protein LafU [K02557]
